Pathway: Aminobenzoate degradation - Planktothrix agardhii
KEGG pathway pagh00627
Organism: Planktothrix agardhii (Prokaryotes > Bacteria > Cyanobacteriota > Planktothrix)
Genes are placed on KEGG's reference pathway by orthology. The organism may not use every step.
Only part of this genome's gene assignments is listed here.
Class: Metabolism > Xenobiotics biodegradation and metabolism

Reactions:
  Phenol => 4-Hydroxybenzoate. 4-Hydroxybenzoate <=> Phenol + CO2 (R01238, EC 4.1.1.61). Catalysed by flavin prenyltransferase: NIES204_24770.
  Benzamide => Benzoate. Benzamide + H2O <=> Benzoate + Ammonia (R05590, EC 3.5.1.4). Catalysed by amidase: NIES204_04740.
